One subsystem of EMBL GEMs Pseudoxanthomonas suwonensis J1, a genome-scale metabolic model of Pseudoxanthomonas suwonensis J1: 53 reactions and 29 genes.
The model file names no subsystems; reactions are grouped by the subsystem or pathway that their identifiers have in BiGG, VMH, KEGG or MetaCyc, so a group may be only a fragment of its pathway.

1. 4 aminobenzoate extracellular to cytosol
   4-Aminobenzoate [extracellular space] <-> 4-Aminobenzoate [cytosol]

2. Adenosine transport in via proton symport
   Adenosine [extracellular space] + H+ [extracellular space] -> Adenosine [cytosol] + H+ [cytosol]
   Genes: WP_052630855.1

3. L-arabinose transport via ABC system, EC 3.6.3.17
   ATP [cytosol] + H2O [cytosol] + L-Arabinose [extracellular space] -> ADP [cytosol] + L-Arabinose [cytosol] + H+ [cytosol] + Phosphate [cytosol]

4. L-arabinose transport via proton symport
   L-Arabinose [extracellular space] + H+ [extracellular space] <-> L-Arabinose [cytosol] + H+ [cytosol]
   Genes: WP_052631202.1

5. L aspartate reversible transport via proton symport
   L-Aspartate [extracellular space] + H+ [extracellular space] <-> L-Aspartate [cytosol] + H+ [cytosol]
   Genes: WP_052630675.1

6. Cadminum transport out via antiport
   Cadmium [cytosol] + H+ [extracellular space] + Potassium [extracellular space] -> H+ [cytosol] + Potassium [cytosol] + Cadmium [extracellular space]

7. Choline sulfate transport in via ABC system
   ATP [cytosol] + H2O [cytosol] + Choline sulfate [extracellular space] -> ADP [cytosol] + H+ [cytosol] + Phosphate [cytosol] + Choline sulfate [cytosol]

8. Citrate transport in via Ni complex
   Citrate [extracellular space] + H+ [extracellular space] + Nickel [extracellular space] -> Citrate [cytosol] + H+ [cytosol] + Nickel [cytosol]

9. Cobalt (Co+2) transport via diffusion (extracellular to cytoplasm)
   Co2+ [cytosol] <-> Co2+ [extracellular space]
   Genes: WP_052632839.1

10. Chromate transport out via proton antiport
   H+ [extracellular space] + Chromate [cytosol] -> H+ [cytosol] + Chromate [extracellular space]

11. Copper export via ATPase, EC 3.6.3.4
   ATP [cytosol] + Cu2+ [cytosol] + H2O [cytosol] -> ADP [cytosol] + H+ [cytosol] + Phosphate [cytosol] + Cu2+ [extracellular space]
   Genes: WP_082112969.1

12. Cytidine transport in via proton symport
   Cytidine [extracellular space] + H+ [extracellular space] -> Cytidine [cytosol] + H+ [cytosol]
   Genes: WP_052630855.1

13. D-alanine transport via proton symport
   D-Alanine [extracellular space] + H+ [extracellular space] <-> D-Alanine [cytosol] + H+ [cytosol]
   Genes: WP_052630943.1

14. Dextrin transport in via proton symport
   H+ [extracellular space] + Dextrin [extracellular space] -> H+ [cytosol] + Dextrin [cytosol]

15. Dihydroxyacetone transport via facilitated diffusion
   Dihydroxyacetone [extracellular space] <-> Dihydroxyacetone [cytosol]

16. D-serine transport via proton symport
   H+ [extracellular space] + D-Serine [extracellular space] <-> H+ [cytosol] + D-Serine [cytosol]

17. Iron (II) transport via ABC system
   ATP [cytosol] + H2O [cytosol] + Fe2+ [extracellular space] -> ADP [cytosol] + Fe2+ [cytosol] + H+ [cytosol] + Phosphate [cytosol]
   Genes: WP_052629792.1 and WP_052631900.1

18. Iron (III) transport via ABC system, EC 3.6.3.30
   ATP [cytosol] + H2O [cytosol] + Fe3+ [extracellular space] -> ADP [cytosol] + Fe3+ [cytosol] + H+ [cytosol] + Phosphate [cytosol]
   Genes: WP_052629792.1 and WP_052631900.1

19. Ferric iron uptake, plasma membrane
   Fe3+ [extracellular space] -> Fe3+ [cytosol]
   Genes: WP_052631856.1

20. D-fructose transport in via proton symport (periplasm)
   D-Fructose [periplasm] + H+ [periplasm] -> D-Fructose [cytosol] + H+ [cytosol]
   Genes: WP_052633170.1

21. Fumarate reversible transport via symport
   Fumarate [extracellular space] + H+ [extracellular space] <-> Fumarate [cytosol] + H+ [cytosol]
   Genes: WP_052632757.1

22. D-galactonate transport via proton symport, reversible
   D-Galactonate [extracellular space] + H+ [extracellular space] <-> D-Galactonate [cytosol] + H+ [cytosol]

23. D galactose transport in via proton symport
   D-Galactose [extracellular space] + H+ [extracellular space] -> D-Galactose [cytosol] + H+ [cytosol]
   Genes: WP_052631743.1

24. D-galacturonate transport via proton symport, reversible
   D-Galacturonate [extracellular space] + H+ [extracellular space] <-> D-Galacturonate [cytosol] + H+ [cytosol]
   Genes: WP_052630443.1

25. D gluconate transport via proton symport
   H+ [extracellular space] + D Gluconate [extracellular space] -> H+ [cytosol] + D Gluconate [cytosol]
   Genes: WP_052631214.1

26. D-gluconate transport via proton symport, reversible
   D-Gluconate [extracellular space] + H+ [extracellular space] <-> D-Gluconate [cytosol] + H+ [cytosol]
   Genes: WP_052631214.1

27. D-glucuronate transport via proton symport, reversible
   D-Glucuronate [extracellular space] + H+ [extracellular space] <-> D-Glucuronate [cytosol] + H+ [cytosol]
   Genes: WP_052630443.1

28. Glucan transport via ATP transporter
   ATP [cytosol] + H2O [cytosol] + Beta-1,3/1,4-glucan (Barley, n=6, Glc beta1->3,4 Glc) [extracellular space] -> ADP [cytosol] + H+ [cytosol] + Phosphate [cytosol] + Beta-1,3/1,4-glucan (Barley, n=6, Glc beta1->3,4 Glc) [cytosol]

29. Glucan transport via ATP transporter
   ATP [cytosol] + H2O [cytosol] + Beta-1,3/1,4-glucan (Barley, n=4, Glc beta1->3,4 Glc) [extracellular space] -> ADP [cytosol] + H+ [cytosol] + Phosphate [cytosol] + Beta-1,3/1,4-glucan (Barley, n=4, Glc beta1->3,4 Glc) [cytosol]

30. L glutamate transport via proton symport  reversible
   L-Glutamate [extracellular space] + H+ [extracellular space] <-> L-Glutamate [cytosol] + H+ [cytosol]
   Genes: WP_052630675.1 or WP_052632757.1

31. Na+/glutamate symport
   L-Glutamate [extracellular space] + Sodium [extracellular space] -> L-Glutamate [cytosol] + Sodium [cytosol]
   Genes: WP_052632757.1

32. Glycine betaine transport via proton symport, reversible
   Glycine betaine [extracellular space] + H+ [extracellular space] <-> Glycine betaine [cytosol] + H+ [cytosol]

33. Hexadecanoate transport via proton symport
   H+ [periplasm] + Hexadecanoate (n-C16:0) [periplasm] -> H+ [cytosol] + Hexadecanoate (n-C16:0) [cytosol]
   Genes: WP_052631784.1 or WP_082112929.1

34. Indoleacetaldehyde transport  extracellular
   Indole 3 acetaldehyde [cytosol] <-> Indole 3 acetaldehyde [extracellular space]

35. Laminoribiose transport via ABC-transporter
   ATP [cytosol] + H2O [cytosol] + Laminaribiose [extracellular space] -> ADP [cytosol] + H+ [cytosol] + Phosphate [cytosol] + Laminaribiose [cytosol]

36. Malate HNa lactate antiporter
   L-Lactate [cytosol] + Sodium [cytosol] + 2 H+ [extracellular space] + L-Malate [extracellular space] -> 2 H+ [cytosol] + L-Malate [cytosol] + L-Lactate [extracellular space] + Sodium [extracellular space]
   Genes: WP_052631294.1

37. L malate reversible transport via proton symport
   H+ [extracellular space] + L-Malate [extracellular space] <-> H+ [cytosol] + L-Malate [cytosol]
   Genes: WP_052632757.1

38. Malate transport via diffusion (periplasm to cytosol)
   H+ [periplasm] + L-Malate [periplasm] <-> H+ [cytosol] + L-Malate [cytosol]

39. MALTHPabc
   ATP [cytosol] + H2O [cytosol] + Maltoheptaose [extracellular space] -> ADP [cytosol] + H+ [cytosol] + Maltoheptaose [cytosol] + Phosphate [cytosol]

40. MAN1P transport inout via proton symport
   H+ [extracellular space] + D-Mannose 1-phosphate [extracellular space] <-> H+ [cytosol] + D-Mannose 1-phosphate [cytosol]

41. Magnesium transport in/out via permease (no H+)
   Magnesium [extracellular space] -> Magnesium [cytosol]
   Genes: WP_052632839.1 or WP_052633188.1

42. Nitrate transport in via proton symport
   H+ [extracellular space] + Nitrate [extracellular space] -> H+ [cytosol] + Nitrate [cytosol]
   Genes: WP_052631177.1

43. Octadecanoate transport via proton symport
   H+ [periplasm] + Octadecanoate (n-C18:0) [periplasm] -> H+ [cytosol] + Octadecanoate (n-C18:0) [cytosol]
   Genes: WP_052631717.1

44. Octadecenoate transport via proton symport
   H+ [periplasm] + Octadecenoate (n-C18:1) [periplasm] -> H+ [cytosol] + Octadecenoate (n-C18:1) [cytosol]
   Genes: WP_052631717.1

45. PACt2r
   H+ [extracellular space] + Phenylacetic acid [extracellular space] <-> H+ [cytosol] + Phenylacetic acid [cytosol]

46. Phosphate transport via ABC system, EC 3.6.3.27
   ATP [cytosol] + H2O [cytosol] + Phosphate [extracellular space] -> ADP [cytosol] + H+ [cytosol] + 2 Phosphate [cytosol]
   Genes: WP_052632990.1 and WP_052632992.1 and WP_052632994.1 and WP_082113027.1

47. Putrescine transport via ABC system, EC 3.6.3.31
   ATP [cytosol] + H2O [cytosol] + Putrescine [extracellular space] -> ADP [cytosol] + H+ [cytosol] + Phosphate [cytosol] + Putrescine [cytosol]
   Genes: WP_052630042.1 and WP_052630044.1 and WP_052632054.1 and WP_082112805.1

48. SKMt2
   H+ [extracellular space] + Shikimate [extracellular space] <-> H+ [cytosol] + Shikimate [cytosol]
   Genes: WP_082112807.1

49. Sulfur diffusion
   Sulfur [extracellular space] <-> Sulfur [cytosol]
   Genes: none (spontaneous)

50. Thymidine transport in via proton symport
   H+ [extracellular space] + Thymidine [extracellular space] -> H+ [cytosol] + Thymidine [cytosol]
   Genes: WP_052630855.1

51. Xylotriose ABC transport
   ATP [cytosol] + H2O [cytosol] + Xylotriose [extracellular space] -> ADP [cytosol] + H+ [cytosol] + Phosphate [cytosol] + Xylotriose [cytosol]

52. Oligo-xylan ABC transport
   ATP [cytosol] + H2O [cytosol] + Xylan (4 backbone units, 1 glcur side chain) [extracellular space] -> ADP [cytosol] + H+ [cytosol] + Phosphate [cytosol] + Xylan (4 backbone units, 1 glcur side chain) [cytosol]

53. Xylobiose ABC transport
   ATP [cytosol] + H2O [cytosol] + Xylobiose [extracellular space] -> ADP [cytosol] + H+ [cytosol] + Phosphate [cytosol] + Xylobiose [cytosol]

Subsystem: Transport